A KEGG organism pathway
Organism: Leptospira kirschneri (Prokaryotes > Bacteria > Spirochaetota > Leptospira)
Projected from a reference pathway through KEGG orthologs, so not all of it need apply to this organism.

## Reaction sequence 1
(1) Pyruvate => (S)-2-Acetolactate. (S)-2-Acetolactate + CO2 <=> 2 Pyruvate (R00226, EC 2.2.1.6). Catalysed by acetolactate synthase I/II/III large subunit: ilvB (FH602_12265); acetolactate synthase I/III small subunit: ilvN (FH602_12270).
(2) (S)-2-Acetolactate <=> 3-Hydroxy-3-methyl-2-oxobutanoic acid (R05071, EC 1.1.1.86). Catalysed by ketol-acid reductoisomerase: ilvC (FH602_04935).
(3) 3-Hydroxy-3-methyl-2-oxobutanoic acid <=> (R)-2,3-Dihydroxy-3-methylbutanoate. (R)-2,3-Dihydroxy-3-methylbutanoate + NADP+ <=> 3-Hydroxy-3-methyl-2-oxobutanoic acid + NADPH + H+ (R04440, EC 1.1.1.86). Catalysed by ketol-acid reductoisomerase: ilvC.
Alternative to steps 2-3: (S)-2-Acetolactate => (R)-2,3-Dihydroxy-3-methylbutanoate. (R)-2,3-Dihydroxy-3-methylbutanoate + NADP+ <=> (S)-2-Acetolactate + NADPH + H+ (R04439, EC 1.1.1.86). Catalysed by ketol-acid reductoisomerase: ilvC.
(4) (R)-2,3-Dihydroxy-3-methylbutanoate => 3-Methyl-2-oxobutanoic acid. (R)-2,3-Dihydroxy-3-methylbutanoate <=> 3-Methyl-2-oxobutanoic acid + H2O (R04441, EC 4.2.1.9). Catalysed by dihydroxy-acid dehydratase: ilvD (FH602_10910).
(5) 3-Methyl-2-oxobutanoic acid => L-Valine. L-Valine + 2-Oxoglutarate <=> 3-Methyl-2-oxobutanoic acid + L-Glutamate (R01214, EC 2.6.1.42). Catalysed by branched-chain amino acid aminotransferase: FH602_05500.
(6) New starting compound: 2-Oxobutanoate => (S)-2-Aceto-2-hydroxybutanoate. Pyruvate + 2-Oxobutanoate <=> (S)-2-Aceto-2-hydroxybutanoate + CO2 (R08648, EC 2.2.1.6). Catalysed by acetolactate synthase I/II/III large subunit: ilvB; acetolactate synthase I/III small subunit: ilvN.
(7) (S)-2-Aceto-2-hydroxybutanoate <=> (R)-3-Hydroxy-3-methyl-2-oxopentanoate (R05069, EC 1.1.1.86). Catalysed by ketol-acid reductoisomerase: ilvC.
(8) (R)-3-Hydroxy-3-methyl-2-oxopentanoate <=> (R)-2,3-Dihydroxy-3-methylpentanoate. (R)-2,3-Dihydroxy-3-methylpentanoate + NADP+ <=> (R)-3-Hydroxy-3-methyl-2-oxopentanoate + NADPH + H+ (R05068, EC 1.1.1.86). Catalysed by ketol-acid reductoisomerase: ilvC.
(9) (R)-2,3-Dihydroxy-3-methylpentanoate => (S)-3-Methyl-2-oxopentanoic acid. (R)-2,3-Dihydroxy-3-methylpentanoate <=> (S)-3-Methyl-2-oxopentanoic acid + H2O (R05070, EC 4.2.1.9). Catalysed by dihydroxy-acid dehydratase: ilvD.
(10) (S)-3-Methyl-2-oxopentanoic acid => L-Isoleucine. L-Isoleucine + 2-Oxoglutarate <=> (S)-3-Methyl-2-oxopentanoic acid + L-Glutamate (R02199, EC 2.6.1.42). Catalysed by branched-chain amino acid aminotransferase: FH602_05500.

## Reaction sequence 2
(1) Pyruvate => (R)-2-Methylmalate. Acetyl-CoA + Pyruvate + H2O <=> (R)-2-Methylmalate + CoA (R07399, EC 2.3.3.21). Catalysed by (R)-citramalate synthase: FH602_16410.
(2) (R)-2-Methylmalate => 2-Methylmaleate. (R)-2-Methylmalate <=> 2-Methylmaleate + H2O (R03896, EC 4.2.1.35). Catalysed by 3-isopropylmalate/(R)-2-methylmalate dehydratase large subunit: leuC (FH602_17670); 3-isopropylmalate/(R)-2-methylmalate dehydratase small subunit: leuD (FH602_17665).
(3) 2-Methylmaleate => D-erythro-3-Methylmalate. 2-Methylmaleate + H2O <=> D-erythro-3-Methylmalate (R03898, EC 4.2.1.35). Catalysed by 3-isopropylmalate/(R)-2-methylmalate dehydratase large subunit: leuC; 3-isopropylmalate/(R)-2-methylmalate dehydratase small subunit: leuD.
(4) D-erythro-3-Methylmalate => 2-Oxobutanoate. 2-Oxobutanoate + CO2 + NADH + H+ <=> D-erythro-3-Methylmalate + NAD+ (R00994, EC 1.1.1.85). Catalysed by 3-isopropylmalate dehydrogenase: leuB (FH602_17405).

## Reaction sequence 3
(1) 3-Methyl-2-oxobutanoic acid + Acetyl-CoA => alpha-Isopropylmalate. alpha-Isopropylmalate + CoA <=> Acetyl-CoA + 3-Methyl-2-oxobutanoic acid + H2O (R01213, EC 2.3.3.13). Catalysed by 2-isopropylmalate synthase: FH602_03770, FH602_17195.
(2) alpha-Isopropylmalate <=> (2R,3S)-3-Isopropylmalate. alpha-Isopropylmalate <=> 2-Isopropylmaleate + H2O (R03968, EC 4.2.1.33). Catalysed by 3-isopropylmalate/(R)-2-methylmalate dehydratase large subunit: leuC; 3-isopropylmalate/(R)-2-methylmalate dehydratase small subunit: leuD. Then: (2R,3S)-3-Isopropylmalate <=> 2-Isopropylmaleate + H2O (R04001, EC 4.2.1.33). Catalysed by 3-isopropylmalate/(R)-2-methylmalate dehydratase large subunit: leuC; 3-isopropylmalate/(R)-2-methylmalate dehydratase small subunit: leuD.
(3) (2R,3S)-3-Isopropylmalate => 4-Methyl-2-oxopentanoate. (2R,3S)-3-Isopropylmalate + NAD+ <=> (2S)-2-Isopropyl-3-oxosuccinate + NADH + H+ (R04426, EC 1.1.1.85). Catalysed by 3-isopropylmalate dehydrogenase: leuB. Then: 4-Methyl-2-oxopentanoate + CO2 <=> (2S)-2-Isopropyl-3-oxosuccinate (R01652). Non-enzymatic.

## Further reactions
3-Methyl-2-oxobutanoic acid <=> L-Valine. L-Valine + Pyruvate <=> 3-Methyl-2-oxobutanoic acid + L-Alanine (R01215, EC 2.6.1.66). Catalysed by valine--pyruvate aminotransferase: FH602_06275.
L-Leucine <=> 4-Methyl-2-oxopentanoate. L-Leucine + 2-Oxoglutarate <=> 4-Methyl-2-oxopentanoate + L-Glutamate (R01090, EC 2.6.1.42). Catalysed by branched-chain amino acid aminotransferase: FH602_05500.

Name of this pathway: Valine, leucine and isoleucine biosynthesis - Leptospira kirschneri
KEGG pathway lkr00290
Class: Metabolism > Amino acid metabolism

## Modules complete in this genome
Valine/isoleucine biosynthesis, pyruvate => valine / 2-oxobutanoate => isoleucine (M00019)
Isoleucine biosynthesis, pyruvate => 2-oxobutanoate (M00535)
Leucine biosynthesis, 2-oxoisovalerate => 2-oxoisocaproate (M00432)
